A KEGG organism pathway
Organism: Devosia ginsengisoli (Prokaryotes > Bacteria > Alphaproteobacteria > Devosia)
The steps and any description are KEGG's general ones. This genome's genes are matched to them by orthology.

Reaction sequence 1 (genes listed for only part of it)
(1) Tetrahydrofolate <=> 5,10-Methylenetetrahydrofolate. 5,10-Methylenetetrahydrofolate + Glycine + H2O <=> Tetrahydrofolate + L-Serine (R00945, EC 2.1.2.1). Catalysed by glycine hydroxymethyltransferase: FPZ08_03835.
(2) 5,10-Methylenetetrahydrofolate <=> 5,10-Methenyltetrahydrofolate. 5,10-Methylenetetrahydrofolate + NADP+ <=> 5,10-Methenyltetrahydrofolate + NADPH (R01220, EC 1.5.1.5). Catalysed by methylenetetrahydrofolate dehydrogenase (NADP+) / methenyltetrahydrofolate cyclohydrolase: folD (FPZ08_05255), folD (FPZ08_19655).
(3) 5,10-Methenyltetrahydrofolate <=> 10-Formyltetrahydrofolate. 5,10-Methenyltetrahydrofolate + H2O <=> 10-Formyltetrahydrofolate + H+ (R01655, EC 3.5.4.9). Catalysed by methylenetetrahydrofolate dehydrogenase (NADP+) / methenyltetrahydrofolate cyclohydrolase: folD.
(4) 10-Formyltetrahydrofolate <=> Tetrahydrofolate. Reaction R00943. No gene is listed for this step.

Reaction sequence 2 (genes listed for only part of it)
(1) L-Methionine => S-Adenosyl-L-methionine. Orthophosphate + Diphosphate + S-Adenosyl-L-methionine <=> ATP + L-Methionine + H2O (R00177, EC 2.5.1.6). Catalysed by S-adenosylmethionine synthetase: FPZ08_16830.
(2) S-Adenosyl-L-methionine => S-Adenosyl-L-homocysteine. S-Adenosyl-L-methionine + DNA cytosine <=> S-Adenosyl-L-homocysteine + 5-Methylcytosine in DNA (R04858, EC 2.1.1.37). Catalysed by DNA (cytosine-5)-methyltransferase 1: FPZ08_07210.
(3) S-Adenosyl-L-homocysteine => L-Homocysteine. S-Adenosyl-L-homocysteine + H2O <=> Adenosine + L-Homocysteine (R00192, EC 3.13.2.1). Catalysed by adenosylhomocysteinase: FPZ08_18410.
(4) L-Serine + L-Homocysteine => L-Cystathionine. Reaction R01290. No gene is listed for this step.

Further reactions
* 5-Methyltetrahydrofolate <=> Tetrahydrofolate. 5-Methyltetrahydrofolate + L-Homocysteine <=> Tetrahydrofolate + L-Methionine (R00946, EC 2.1.1.13). Catalysed by 5-methyltetrahydrofolate--homocysteine methyltransferase: metH (FPZ08_05275).
* Tetrahydrofolate <=> 5,10-Methylenetetrahydrofolate. [Protein]-S8-aminomethyldihydrolipoyllysine + Tetrahydrofolate <=> Dihydrolipoylprotein + 5,10-Methylenetetrahydrofolate + Ammonia (R04125, EC 2.1.2.10). Catalysed by glycine cleavage system T protein (aminomethyltransferase): gcvT (FPZ08_00860).
* 5,10-Methylenetetrahydrofolate <=> Dihydrofolate. dUMP + 5,10-Methylenetetrahydrofolate <=> Dihydrofolate + dTMP (R02101, EC 2.1.1.45). Catalysed by thymidylate synthase: FPZ08_08960.
* Dihydrofolate <=> Tetrahydrofolate. Tetrahydrofolate + NAD+ <=> Dihydrofolate + NADH + H+ (R00936, EC 1.5.1.3). Catalysed by dihydrofolate reductase: FPZ08_08940.
* Dihydrofolate <=> Tetrahydrofolate. Tetrahydrofolate + NADP+ <=> Dihydrofolate + NADPH + H+ (R00939, EC 1.5.1.3). Catalysed by dihydrofolate reductase: FPZ08_08940.
* 5,10-Methylenetetrahydrofolate => 5-Methyltetrahydrofolate. 5-Methyltetrahydrofolate + NAD+ <=> 5,10-Methylenetetrahydrofolate + NADH + H+ (R07168, EC 1.5.1.54). Catalysed by methylenetetrahydrofolate reductase (NADH): metF (FPZ08_09190).
* 5,10-Methenyltetrahydrofolate => Folinic acid. Folinic acid <=> 5,10-Methenyltetrahydrofolate + H2O (R02300, EC 2.1.2.10). Catalysed by glycine cleavage system T protein (aminomethyltransferase): gcvT.
* Folinic acid => 5,10-Methenyltetrahydrofolate. ATP + Folinic acid + H+ <=> ADP + Orthophosphate + 5,10-Methenyltetrahydrofolate (R02301, EC 6.3.3.2). Catalysed by 5-formyltetrahydrofolate cyclo-ligase: FPZ08_11875.
* 5,10-Methenyltetrahydrofolate => Tetrahydrofolate. 5'-Phosphoribosylglycinamide + 5,10-Methenyltetrahydrofolate + H2O <=> 5'-Phosphoribosyl-N-formylglycinamide + Tetrahydrofolate (R04326, EC 2.1.2.2). Catalysed by phosphoribosylglycinamide formyltransferase 1: FPZ08_05705.
* 10-Formyltetrahydrofolate => Tetrahydrofolate. 10-Formyltetrahydrofolate + H2O <=> Formate + Tetrahydrofolate (R00944, EC 3.5.1.10). Catalysed by formyltetrahydrofolate deformylase: purU (FPZ08_14520), purU (FPZ08_19650), purU (FPZ08_20560).
* 10-Formyltetrahydrofolate <=> Tetrahydrofolate. 10-Formyltetrahydrofolate + 5'-Phosphoribosylglycinamide <=> Tetrahydrofolate + 5'-Phosphoribosyl-N-formylglycinamide (R04325, EC 2.1.2.2). Catalysed by phosphoribosylglycinamide formyltransferase 1: FPZ08_05705.
* 10-Formyltetrahydrofolate <=> Tetrahydrofolate. 10-Formyltetrahydrofolate + 1-(5'-Phosphoribosyl)-5-amino-4-imidazolecarboxamide <=> Tetrahydrofolate + 1-(5'-Phosphoribosyl)-5-formamido-4-imidazolecarboxamide (R04560, EC 2.1.2.3). Catalysed by phosphoribosylaminoimidazolecarboxamide formyltransferase / IMP cyclohydrolase: purH (FPZ08_16205).
* Folate => Tetrahydrofolate. Tetrahydrofolate + 2 NAD+ <=> Folate + 2 NADH + 2 H+ (R00937, EC 1.5.1.3). Catalysed by dihydrofolate reductase: FPZ08_08940.
* Folate => Tetrahydrofolate. Tetrahydrofolate + 2 NADP+ <=> Folate + 2 NADPH + 2 H+ (R00940, EC 1.5.1.3). Catalysed by dihydrofolate reductase: FPZ08_08940.
* Folate <=> Dihydrofolate. Dihydrofolate + NAD+ <=> Folate + NADH + H+ (R02235, EC 1.5.1.3). Catalysed by dihydrofolate reductase: FPZ08_08940.
* Folate <=> Dihydrofolate. Dihydrofolate + NADP+ <=> Folate + NADPH + H+ (R02236, EC 1.5.1.3). Catalysed by dihydrofolate reductase: FPZ08_08940.

Other genes on the map
* FPZ08_00850: aminomethyl-transferring glycine dehydrogenase subunit GcvPA [K00282; EC 1.4.4.2]
* FPZ08_00845: glycine dehydrogenase subunit 2 [K00283; EC 1.4.4.2]
* lpdA (FPZ08_05605): dihydrolipoyl dehydrogenase [K00382; EC 1.8.1.4]
* FPZ08_10930: dihydrolipoyl dehydrogenase [K00382; EC 1.8.1.4]
* gcvH (FPZ08_00855): glycine cleavage system protein GcvH [K02437]

The pathway described above: One carbon pool by folate - Devosia ginsengisoli
KEGG pathway dea00670
Class: Metabolism > Metabolism of cofactors and vitamins

Modules complete in this genome
* Glycine cleavage system (M00621)
